One subsystem of Gut microbiome atlas model msp_0889, a genome-scale metabolic model of unclassified Phascolarctobacterium (metagenomic species pangenome msp_0889): 11 reactions.
The model file names no subsystems; reactions are grouped by the subsystem or pathway that their identifiers have in BiGG, VMH, KEGG or MetaCyc, so a group may be only a fragment of its pathway.

1. Glycerol:NAD+ oxidoreductase, EC 1.1.1.1, 1.1.1.2, 1.1.1.21, 1.1.1.72
   NADH + H+ + D-Glyceraldehyde => NAD + Glycerol  (cytosol)

2. ATP:glycerol 3-phosphotransferase, EC 2.7.1.30
   ATP + Glycerol => ADP + Glycerol-3-phosphate  (cytosol)

3. acyl-CoA:sn-glycerol-3-phosphate 1-O-acyltransferase, EC 2.3.1.15
   Glycerol-3-phosphate + Acyl-CoA => CoA + 1-Acyl-sn-glycerol 3-phosphate  (cytosol)

4. 1-acylglycerol-3-phosphate O-acyltransferase, EC 2.3.1.51
   1-Acyl-sn-glycerol 3-phosphate + Acyl-CoA => CoA + 1,2-diacyl-sn-glycerol 3-phosphate  (cytosol)

5. Glycerol:NADP+ oxidoreductase, EC 1.1.1.1, 1.1.1.2, 1.1.1.21, 1.1.1.72
   NADPH + H+ + D-Glyceraldehyde => NADP + Glycerol  (cytosol)

6. Glycerol-ester acylhydrolase, EC 3.1.1.23, 3.1.1.79
   H2O + Glyceride => Carboxylic acid + H+ + Glycerol  (cytosol)

7. D-Glyceraldehyde:NAD+ oxidoreductase, EC 1.2.1.3
   H2O + NAD + D-Glyceraldehyde => NADH + 2 H+ + Glycerate  (cytosol)

8. ATP:1,2-diacylglycerol 3-phosphotransferase, EC 2.7.1.107
   ATP + 1,2-Diacyl-sn-glycerol => ADP + 1,2-diacyl-sn-glycerol 3-phosphate  (cytosol)

9. UDPglucose:1,2-diacylglycerol 3-D-glucosyltransferase, EC 2.4.1.157
   UDP-glucose + 1,2-Diacyl-sn-glycerol <=> UDP + Glcbeta1->3acyl2Gro  (cytosol)

10. Diglucosyl diacylglycerol synthase, EC 2.4.1.-
   UDP-glucose + Glcbeta1->3acyl2Gro <=> UDP + Diglucosyl-diacylglycerol  (cytosol)

11. Phosphatidylglycerol:membrane-derived-oligosaccharide-D-glucose, EC 2.7.8.20
   Phosphatidylglycerol + Diglucosyl-diacylglycerol <=> 1,2-Diacyl-sn-glycerol + Glycerophosphoglycoglycerolipid  (cytosol)

Subsystem: Glycerolipid metabolism